Organism: Acanthosepion pharaonis. Proteins placed by automatic annotation (unreviewed entries).

Other members. Genes: SPHA_27908 (A0A812C1X1), SPHA_30980 (A0A812C9F7)

Pathway: protein neddylation (protein modification) in Acanthosepion pharaonis.
